Protoporphyrin-IX biosynthesis in Galbibacter marinus

Class: Porphyrin-containing compound metabolism. Proteins placed by automatic annotation (unreviewed entries).

Sub-pathway: 5-aminolevulinate from L-glutamyl-tRNA(Glu)
Step 1 of 2: glutamyl-tRNA reductase (EC 1.2.1.70). Genes: hemA (I215_00595, K2QP08)
  (S)-4-amino-5-oxopentanoate + tRNA(Glu) + NADP(+) = L-glutamyl-tRNA(Glu) + NADPH + H(+) [RHEA:12344]
Step 2 of 2: glutamate-1-semialdehyde 2,1-aminomutase (EC 5.4.3.8). Genes: hemL (I215_04680, K2P483)
  (S)-4-amino-5-oxopentanoate = 5-aminolevulinate [RHEA:14265]

Sub-pathway: coproporphyrinogen-III from 5-aminolevulinate
Step 1 of 4: porphobilinogen synthase (EC 4.2.1.24). Genes: I215_00625 (K2P6N5)
  2 5-aminolevulinate = porphobilinogen + 2 H2O + H(+) [RHEA:24064]
Step 4 of 4: uroporphyrinogen decarboxylase (EC 4.1.1.37). Genes: hemE (I215_00610, K2PVF5)
  uroporphyrinogen III + 4 H(+) = coproporphyrinogen III + 4 CO2 [RHEA:19865]

Sub-pathway: protoporphyrinogen-IX from coproporphyrinogen-III (AdoMet route)
Step 1 of 1: coproporphyrinogen dehydrogenase (EC 1.3.98.3). Genes: I215_11579 (K2QIQ3)
  coproporphyrinogen III + 2 S-adenosyl-L-methionine = protoporphyrinogen IX + 2 5'-deoxyadenosine + 2 L-methionine + 2 CO2 [RHEA:15425]

Sub-pathway: protoporphyrin-IX from protoporphyrinogen-IX
Step 1 of 1. Genes: I215_00570 (K2QP01)
  protoporphyrinogen IX + 3 A = protoporphyrin IX + 3 AH2 [RHEA:62000]
